Pathway: Ubiquinone and other terpenoid-quinone biosynthesis - Candidatus Odyssella acanthamoebae
KEGG pathway paca00130
Organism: Candidatus Odyssella acanthamoebae (Prokaryotes > Bacteria > Alphaproteobacteria > Odyssella)
Genes are placed on KEGG's reference pathway by orthology. The organism may not use every step.
Class: Metabolism > Metabolism of cofactors and vitamins

Ubiquinone biosynthesis, prokaryotes, chorismate (+ polyprenyl-PP) => ubiquinol (module M00117, partly present):
1. Chorismate <=> 4-Hydroxybenzoate. Reaction R01302. No gene is listed for this step.
2. 4-Hydroxybenzoate + all-trans-Polyprenyl diphosphate => 4-Hydroxy-3-polyprenylbenzoate. Reaction R05000. No gene is listed for this step.
3. 4-Hydroxy-3-polyprenylbenzoate => 2-Polyprenylphenol. Reaction R04985. No gene is listed for this step.
4. 2-Polyprenylphenol => 2-Polyprenyl-6-hydroxyphenol. Reaction R08768. No gene is listed for this step.
5. 2-Polyprenyl-6-hydroxyphenol => 2-Polyprenyl-6-methoxyphenol. 2-Polyprenyl-6-hydroxyphenol + S-Adenosyl-L-methionine <=> 2-Polyprenyl-6-methoxyphenol + S-Adenosyl-L-homocysteine (R08769, EC 2.1.1.222). Catalysed by 2-polyprenyl-6-hydroxyphenyl methylase / 3-demethylubiquinone-9 3-methyltransferase: ID47_04695.
6. 2-Polyprenyl-6-methoxyphenol => 2-Methoxy-6-all-trans-polyprenyl-1,4-benzoquinol. 2-Polyprenyl-6-methoxyphenol + Oxygen <=> 2-Methoxy-6-all-trans-polyprenyl-1,4-benzoquinol + H2O (R12658, EC 1.14.13.-). Catalysed by 2-octaprenyl-6-methoxyphenol hydroxylase: ID47_04170.
7. 2-Methoxy-6-all-trans-polyprenyl-1,4-benzoquinol => 5-Methoxy-2-methyl-3-(all-trans-polyprenyl)benzene-1,4-diol. S-Adenosyl-L-methionine + 2-Methoxy-6-all-trans-polyprenyl-1,4-benzoquinol <=> S-Adenosyl-L-homocysteine + 5-Methoxy-2-methyl-3-(all-trans-polyprenyl)benzene-1,4-diol (R09737, EC 2.1.1.201). Catalysed by demethylmenaquinone methyltransferase / 2-methoxy-6-polyprenyl-1,4-benzoquinol methylase: ubiE (ID47_04485).
8. 5-Methoxy-2-methyl-3-(all-trans-polyprenyl)benzene-1,4-diol => 3-Demethylubiquinol. 5-Methoxy-2-methyl-3-(all-trans-polyprenyl)benzene-1,4-diol + Reduced acceptor + Oxygen <=> 3-Demethylubiquinol + Acceptor + H2O (R12067, EC 1.14.99.60). Catalysed by 3-demethoxyubiquinol 3-hydroxylase: ID47_02260.
9. 3-Demethylubiquinol => Ubiquinol. S-Adenosyl-L-methionine + 3-Demethylubiquinol <=> S-Adenosyl-L-homocysteine + Ubiquinol (R12657, EC 2.1.1.64). Catalysed by 2-polyprenyl-6-hydroxyphenyl methylase / 3-demethylubiquinone-9 3-methyltransferase: ID47_04695.

Further reactions:
  Demethylmenaquinol => Menaquinol. Demethylmenaquinol + S-Adenosyl-L-methionine <=> Menaquinol + S-Adenosyl-L-homocysteine (R09736, EC 2.1.1.163). Catalysed by demethylmenaquinone methyltransferase / 2-methoxy-6-polyprenyl-1,4-benzoquinol methylase: ubiE.
  Links 2-Polyprenyl-3-methyl-6-methoxy-1,4-benzoquinone and 2-Polyprenyl-3-methyl-5-hydroxy-6-methoxy-1,4-benzoquinone. 2-Polyprenyl-3-methyl-6-methoxy-1,4-benzoquinone + Reduced acceptor + Oxygen <=> 2-Polyprenyl-3-methyl-5-hydroxy-6-methoxy-1,4-benzoquinone + Acceptor + H2O (R08775, EC 1.14.13.-). Catalysed by 3-demethoxyubiquinol 3-hydroxylase: ID47_02260.
  2-Polyprenyl-6-methoxyphenol + Oxygen <=> 2-Polyprenyl-6-methoxy-1,4-benzoquinone + H2O (R08773, EC 1.14.13.-). Catalysed by 2-octaprenyl-6-methoxyphenol hydroxylase: ID47_04170.
  2-Polyprenyl-6-methoxy-1,4-benzoquinone + S-Adenosyl-L-methionine <=> 2-Polyprenyl-3-methyl-6-methoxy-1,4-benzoquinone + S-Adenosyl-L-homocysteine (R08774). Catalysed by demethylmenaquinone methyltransferase / 2-methoxy-6-polyprenyl-1,4-benzoquinol methylase: ubiE.
